A KEGG organism pathway
Organism: Streptomyces dangxiongensis (Prokaryotes > Bacteria > Actinomycetota > Streptomyces)
Projected from a reference pathway through KEGG orthologs, so not all of it need apply to this organism.

Reaction sequence 1 (genes listed for only part of it):
1) Phenylacetic acid => Phenylacetyl-CoA. ATP + Phenylacetic acid + CoA <=> AMP + Diphosphate + Phenylacetyl-CoA (R02539, EC 6.2.1.30). Catalysed by phenylacetate-CoA ligase: paaF (D9753_32830).
2) Phenylacetyl-CoA => 2-(1,2-Epoxy-1,2-dihydrophenyl)acetyl-CoA. Phenylacetyl-CoA + Oxygen + NADPH + H+ <=> 2-(1,2-Epoxy-1,2-dihydrophenyl)acetyl-CoA + H2O + NADP+ (R09838, EC 1.14.13.149). Catalysed by ring-1,2-phenylacetyl-CoA epoxidase subunit PaaA: D9753_17455; ring-1,2-phenylacetyl-CoA epoxidase subunit PaaB: D9753_17460; ring-1,2-phenylacetyl-CoA epoxidase subunit PaaC: paaI (D9753_17465); ring-1,2-phenylacetyl-CoA epoxidase subunit PaaD: paaJ (D9753_17470); ring-1,2-phenylacetyl-CoA epoxidase subunit PaaE: D9753_17475.
3) 2-(1,2-Epoxy-1,2-dihydrophenyl)acetyl-CoA <=> 2-Oxepin-2(3H)-ylideneacetyl-CoA (R09837, EC 5.3.3.18). Catalysed by 2-(1,2-epoxy-1,2-dihydrophenyl)acetyl-CoA isomerase: D9753_12360.
4) 2-Oxepin-2(3H)-ylideneacetyl-CoA => 3-Oxo-5,6-dehydrosuberyl-CoA semialdehyde. Reaction R09836. No gene is listed for this step.
5) 3-Oxo-5,6-dehydrosuberyl-CoA semialdehyde => 3-Oxo-5,6-dehydrosuberyl-CoA. Reaction R09820. No gene is listed for this step.
6) 3-Oxo-5,6-dehydrosuberyl-CoA => 5-Carboxy-2-pentenoyl-CoA. 3-Oxo-5,6-dehydrosuberyl-CoA + CoA <=> 5-Carboxy-2-pentenoyl-CoA + Acetyl-CoA (R09839, EC 2.3.1.223). Catalysed by 2-(1,2-epoxy-1,2-dihydrophenyl)acetyl-CoA isomerase: D9753_12360.
7) 5-Carboxy-2-pentenoyl-CoA => (3S)-3-Hydroxyadipyl-CoA. 5-Carboxy-2-pentenoyl-CoA + H2O <=> (3S)-3-Hydroxyadipyl-CoA (R06942, EC 4.2.1.17). Catalysed by enoyl-CoA hydratase: D9753_10745.
8) (3S)-3-Hydroxyadipyl-CoA => 3-Oxoadipyl-CoA. (3S)-3-Hydroxyadipyl-CoA + NAD+ <=> 3-Oxoadipyl-CoA + NADH + H+ (R06941, EC 1.1.1.157). Catalysed by 3-hydroxybutyryl-CoA dehydrogenase: D9753_11080, D9753_17430, D9753_28915.
9) 3-Oxoadipyl-CoA => Succinyl-CoA. Reaction R00829. No gene is listed for this step.

Further reactions:
  trans-Cinnamate => cis-3-(3-Carboxyethenyl)-3,5-cyclohexadiene-1,2-diol. trans-Cinnamate + Oxygen + NADH + H+ <=> cis-3-(3-Carboxyethenyl)-3,5-cyclohexadiene-1,2-diol + NAD+ (R06783, EC 1.14.12.19). Catalysed by 3-phenylpropionate/trans-cinnamate dioxygenase ferredoxin reductase component: D9753_24320, D9753_26155; 3-phenylpropionate/trans-cinnamate dioxygenase ferredoxin component: D9753_27105.
  trans-3-Hydroxycinnamate => trans-2,3-Dihydroxycinnamate. trans-3-Hydroxycinnamate + Oxygen + NADH + H+ <=> trans-2,3-Dihydroxycinnamate + H2O + NAD+ (R06787, EC 1.14.13.127). Catalysed by 3-(3-hydroxy-phenyl)propionate hydroxylase: D9753_01040.
  3-(3-Hydroxyphenyl)propanoic acid => 3-(2,3-Dihydroxyphenyl)propanoate. 3-(3-Hydroxyphenyl)propanoic acid + Oxygen + NADH + H+ <=> 3-(2,3-Dihydroxyphenyl)propanoate + H2O + NAD+ (R06786, EC 1.14.13.127). Catalysed by 3-(3-hydroxy-phenyl)propionate hydroxylase: D9753_01040.
  Phenylpropanoate => cis-3-(Carboxy-ethyl)-3,5-cyclo-hexadiene-1,2-diol. Phenylpropanoate + Oxygen + NADH + H+ <=> cis-3-(Carboxy-ethyl)-3,5-cyclo-hexadiene-1,2-diol + NAD+ (R06782, EC 1.14.12.19). Catalysed by 3-phenylpropionate/trans-cinnamate dioxygenase ferredoxin reductase component: D9753_24320, D9753_26155; 3-phenylpropionate/trans-cinnamate dioxygenase ferredoxin component: D9753_27105.
  Phenylpyruvate <=> L-Phenylalanine. L-Phenylalanine + 2-Oxoglutarate <=> Phenylpyruvate + L-Glutamate (R00694, EC 2.6.1.1, 2.6.1.9). Catalysed by aspartate aminotransferase: D9753_06860, D9753_14475; histidinol-phosphate aminotransferase: hisC (D9753_17945), D9753_26440, D9753_27320, D9753_27465.
  Phenylpyruvate => 2-Hydroxyphenylacetate. Phenylpyruvate + Oxygen <=> 2-Hydroxyphenylacetate + CO2 (R01372, EC 1.13.11.27). Catalysed by 4-hydroxyphenylpyruvate dioxygenase: hppD (D9753_21850).
  2-Phenylacetamide => Phenylacetic acid. 2-Phenylacetamide + H2O <=> Phenylacetic acid + Ammonia (R02540, EC 3.5.1.4). Catalysed by amidase: D9753_03650.
  L-Phenylalanine => 2-Phenylacetamide. L-Phenylalanine + Oxygen <=> 2-Phenylacetamide + CO2 (R00698, EC 1.11.1.21). Catalysed by catalase-peroxidase: katG (D9753_02150).
  Phenylethyl alcohol <=> Phenylacetaldehyde. Phenylethyl alcohol + NAD+ <=> Phenylacetaldehyde + NADH + H+ (R02611, EC 1.1.1.90). Catalysed by aryl-alcohol dehydrogenase: D9753_32155.

Compounds on the reference map, across all species:
Pyruvate; Acetyl-CoA; Succinate; L-Phenylalanine; L-Tyrosine; Acetaldehyde; Succinyl-CoA; Fumarate; Phenylpyruvate; trans-Cinnamate; Benzoyl-CoA; Phenylacetyl-CoA; 2-Hydroxy-2,4-pentadienoate; Phenylacetaldehyde; 4-Hydroxyphenylacetate; 3-(2-Hydroxyphenyl)propanoate; trans-2-Hydroxycinnamate; alpha-Oxo-benzeneacetic acid; 3-Oxoadipyl-CoA; D-Phenylalanine; 2-Phenylacetamide; 2-Hydroxy-3-phenylpropenoate; N-Acetyl-L-phenylalanine; 4-Hydroxy-2-oxopentanoate; 3-(2,3-Dihydroxyphenyl)propanoate; Phenylacetylglutamine; 2-Hydroxy-6-oxonona-2,4-diene-1,9-dioate; Phenethylamine; 3-Hydroxyphenylacetate; Phenylacetylglycine; Phenyllactate; Phenylpropanoate; 2-Hydroxyphenylacetate; Phenylethyl alcohol; 2,6-Dihydroxyphenylacetate; Phenylacetic acid; 3-(3-Hydroxyphenyl)propanoic acid; cis-3-(Carboxy-ethyl)-3,5-cyclo-hexadiene-1,2-diol; trans-3-Hydroxycinnamate; cis-3-(3-Carboxyethenyl)-3,5-cyclohexadiene-1,2-diol; trans-2,3-Dihydroxycinnamate; 2-Hydroxy-6-ketononatrienedioate; 5-Carboxy-2-pentenoyl-CoA; (3S)-3-Hydroxyadipyl-CoA; Phenylglyoxylyl-CoA; 3-Oxo-5,6-dehydrosuberyl-CoA; 3-Oxo-5,6-dehydrosuberyl-CoA semialdehyde; 2-Oxepin-2(3H)-ylideneacetyl-CoA; 2-(1,2-Epoxy-1,2-dihydrophenyl)acetyl-CoA; Polyporic acid

The pathway described above: Phenylalanine metabolism - Streptomyces dangxiongensis
KEGG pathway sdd00360
Class: Metabolism > Amino acid metabolism

Related pathways:
  Glycolysis / Gluconeogenesis; Citrate cycle (TCA cycle); Tyrosine metabolism; Benzoate degradation; Phenylalanine, tyrosine and tryptophan biosynthesis; Styrene degradation
